mmsyn_V5_bmb_sw_exnh3_08 (SystemsBioinformatics/ecmtool): tRNA charging
Organism: synthetic bacterium JCVI-Syn3A
19 reactions and 20 genes.
The model file names no subsystems; reactions are grouped by the subsystem or pathway that their identifiers have in BiGG, VMH, KEGG or MetaCyc, so a group may be only a fragment of its pathway.

1. Methionyl-tRNA synthetase, EC 6.1.1.10
   ATP + L-Methionine + TRNA(Met) → AMP + L-methionyl-tRNA(Met) + Diphosphate  (cytosol)
   Genes: MMSYN1_0012

2. Methionyl-tRNA formyltransferase, EC 2.1.2.9
   10-formyltetrahydrofolate tri-L-glutamate + L-methionyl-tRNA(Met) → N-formylmethionyl-tRNA(Met) + H+ + tetrahydrofolate tri-L-glutamate  (cytosol)
   Genes: MMSYN1_0390

3. Isoleucyl-tRNA synthetase, EC 6.1.1.5
   ATP + L-Isoleucine + TRNA(Ile) → AMP + L-Isoleucyl-tRNA(Ile) + Diphosphate  (cytosol)
   Genes: MMSYN1_0519

4. Valyl-tRNA synthetase, EC 6.1.1.9
   ATP + TRNA(Val) + L-Valine → AMP + Diphosphate + L-Valyl-tRNA(Val)  (cytosol)
   Genes: MMSYN1_0260

5. Leucyl-tRNA synthetase, EC 6.1.1.4
   ATP + L-Leucine + TRNA(Leu) → AMP + L-Leucyl-tRNA(Leu) + Diphosphate  (cytosol)
   Genes: MMSYN1_0634

6. Cysteinyl-tRNA synthetase, EC 6.1.1.15, 6.1.1.16
   ATP + L-Cysteine + TRNA(Cys) → AMP + L-Cysteinyl-tRNA(Cys) + Diphosphate  (cytosol)
   Genes: MMSYN1_0837

7. Arginyl-tRNA synthetase, EC 6.1.1.19
   L-Arginine + ATP + TRNA(Arg) → AMP + L-Arginyl-tRNA(Arg) + Diphosphate  (cytosol)
   Genes: MMSYN1_0535

8. Tyrosyl-tRNA synthetase, EC 6.1.1.1
   ATP + TRNA(Tyr) + L-Tyrosine → AMP + Diphosphate + L-Tyrosyl-tRNA(Tyr)  (cytosol)
   Genes: MMSYN1_0613

9. Tryptophanyl-tRNA synthetase, EC 6.1.1.2
   ATP + TRNA(Trp) + L-Tryptophan → AMP + Diphosphate + L-Tryptophanyl-tRNA(Trp)  (cytosol)
   Genes: MMSYN1_0308

10. Seryl-tRNA synthetase, EC 6.1.1.11
   ATP + L-Serine + TRNA(Ser) → AMP + Diphosphate + L-Seryl-tRNA(Ser)  (cytosol)
   Genes: MMSYN1_0061

11. Threonyl-tRNA synthetase, EC 6.1.1.3
   ATP + L-Threonine + TRNA(Thr) → AMP + Diphosphate + L-Threonyl-tRNA(Thr)  (cytosol)
   Genes: MMSYN1_0222

12. Prolyl-tRNA synthetase, EC 6.1.1.15
   ATP + L-Proline + TRNA(Pro) → AMP + Diphosphate + L-Prolyl-tRNA(Pro)  (cytosol)
   Genes: MMSYN1_0282

13. Aspartyl-tRNA synthetase, EC 6.1.1.12, 6.1.1.23
   L-Aspartate + ATP + TRNA(Asp) → AMP + L-Aspartyl-tRNA(Asp) + Diphosphate  (cytosol)
   Genes: MMSYN1_0287

14. Asparaginyl-tRNA synthetase, EC 6.1.1.22
   L-Asparagine + ATP + TRNA(Asn) → AMP + L-Asparaginyl-tRNA(Asn) + Diphosphate  (cytosol)
   Genes: MMSYN1_0076

15. Lysyl-tRNA synthetase, EC 6.1.1.6
   ATP + L-Lysine + TRNA(Lys) → AMP + L-lysyl-tRNA(Lys) + Diphosphate  (cytosol)
   Genes: MMSYN1_0064

16. Histidyl-tRNA synthetase, EC 6.1.1.21
   ATP + L-Histidine + TRNA(His) → AMP + L-Histidyl-tRNA(His) + Diphosphate  (cytosol)
   Genes: MMSYN1_0288

17. Phenylalanyl-tRNA synthetase, EC 6.1.1.20
   ATP + L-Phenylalanine + TRNA(Phe) → AMP + L-Phenylalanyl-tRNA(Phe) + Diphosphate  (cytosol)
   Genes: MMSYN1_0528 and MMSYN1_0529

18. Alanyl-tRNA synthetase, EC 6.1.1.7
   L-Alanine + ATP + TRNA(Ala) → L-Alanyl-tRNA(Ala) + AMP + Diphosphate  (cytosol)
   Genes: MMSYN1_0163

19. Glycyl-tRNA synthetase, EC 6.1.1.14
   ATP + Glycine + TRNA(Gly) → AMP + Glycyl-tRNA(Gly) + Diphosphate  (cytosol)
   Genes: MMSYN1_0405

Genes: MMSYN1_0012, MMSYN1_0519, MMSYN1_0260, MMSYN1_0634, MMSYN1_0837, MMSYN1_0535, MMSYN1_0613, MMSYN1_0308, MMSYN1_0061, MMSYN1_0222, MMSYN1_0282, MMSYN1_0287, MMSYN1_0076, MMSYN1_0064, MMSYN1_0288, MMSYN1_0528, MMSYN1_0529, MMSYN1_0163, MMSYN1_0405, MMSYN1_0390